Organism: Beta vulgaris subsp. vulgaris
Source: MapMan bin assignment (MapMan store resource 534)

Scopolin-hydrolizing beta-glycosyl hydrolase (1):
bv4_074620_fono

MapMan bin: Nutrient uptake > transition metal homeostasis > uptake systems > chelation-based strategy > iron-mobilizing coumarin biosynthesis
Identifier: 25.4.1.2.2
Parent bin: Nutrient uptake > transition metal homeostasis > uptake systems > chelation-based strategy
Child terms with annotated genes: Nutrient uptake > transition metal homeostasis > uptake systems > chelation-based strategy > iron-mobilizing coumarin biosynthesis > scopolin-hydrolizing beta-glycosyl hydrolase (BGLU42) (1)
